Type VIII secretion system in Enterobacter cloacae sub cloacae ATCC 13047

Genome GCF_000025565.1 (Gammaproteobacteria); 4 of 4 orthologous groups present.

- CsgA, Curli fimbriae curlin subunit, CsgA/CsgB family (COG6058): ECL_RS12735 (WP_013097170.1, 151 aa)
- CsgC, Type VIII secretion (curli biogenesis) periplasmic factor CsgC (COG6059): ECL_RS12725 (WP_013097168.1, 110 aa)
- CsgE, Type VIII secretion (curli biogenesis) periplasmic component CsgE (COG6060): ECL_RS12745 (WP_013097172.1, 129 aa)
- CsgF, Type VIII secretion (curli biogenesis) assembly factor CsgF (COG6061): ECL_RS12750 (WP_013097173.1, 137 aa)
